DTTP biosynthesis in Niastella yeongjuensis

Class: Pyrimidine metabolism. Proteins placed by automatic annotation (unreviewed entries).

Member: thymidylate synthase (EC 2.1.1.45). Genes: thyA (A4H97_26825, A0A1V9F0F1)
  dUMP + (6R)-5,10-methylene-5,6,7,8-tetrahydrofolate = 7,8-dihydrofolate + dTMP [RHEA:12104]
